Selenocompound metabolism - Campylobacter sputorum
KEGG pathway cspf00450
Organism: Campylobacter sputorum (Prokaryotes > Bacteria > Campylobacterota > Campylobacter)
Genes are placed on KEGG's reference pathway by orthology. The organism may not use every step.
Class: Metabolism > Metabolism of other amino acids

Reactions
* Hydrogen selenide => Selenophosphoric acid. ATP + Hydrogen selenide + H2O <=> AMP + Selenophosphoric acid + Orthophosphate (R03595, EC 2.7.9.3). Catalysed by selenide, water dikinase: selD (CSF_0091).
* L-Seryl-tRNA(Sec) + Selenophosphoric acid => L-Selenocysteinyl-tRNA(Sec). L-Seryl-tRNA(Sec) + Selenophosphoric acid <=> L-Selenocysteinyl-tRNA(Sec) + Orthophosphate (R08219, EC 2.9.1.1). Catalysed by L-seryl-tRNA(Ser) seleniumtransferase: selA (CSF_1696).
* Selenate => Adenylyl selenate. ATP + Selenate <=> Diphosphate + Adenylyl selenate (R04929, EC 2.7.7.4). Catalysed by sulfate adenylyltransferase: sat (CSF_0924).
* L-Selenocystathionine => Selenohomocysteine. L-Selenocystathionine + H2O <=> Selenohomocysteine + Ammonia + Pyruvate (R04941, EC 4.4.1.13). Catalysed by cysteine-S-conjugate beta-lyase: CSF_0031.
* Selenohomocysteine => L-Selenomethionine. Selenohomocysteine + 5-Methyltetrahydropteroyltri-L-glutamate <=> L-Selenomethionine + Tetrahydropteroyltri-L-glutamate (R09365, EC 2.1.1.14). Catalysed by 5-methyltetrahydropteroyltriglutamate--homocysteine methyltransferase: metE (CSF_0782).
* L-Selenomethionine => Selenomethionyl-tRNA(Met). ATP + L-Selenomethionine + tRNA(Met) <=> AMP + Diphosphate + Selenomethionyl-tRNA(Met) (R04773, EC 6.1.1.10). Catalysed by methionyl-tRNA synthetase: metS (CSF_1217).
* Selenite => Hydrogen selenide. Hydrogen selenide + 3 NADP+ + 3 H2O <=> Selenite + 3 NADPH + 5 H+ (R03596, EC 1.8.1.9). Catalysed by thioredoxin reductase (NADPH): CSF_1048, trxB (CSF_1512).
* Methylselenic acid => Methaneselenol. 2 NADPH + 2 H+ + Methylselenic acid <=> 2 NADP+ + 2 H2O + Methaneselenol (R09372, EC 1.8.1.9). Catalysed by thioredoxin reductase (NADPH): CSF_1048, trxB.

Compounds on the reference map, across all species
Protein; L-Alanine; Hydrogen selenide; Dimethyl selenide; Selenophosphoric acid; L-Selenomethionine; Selenomethionyl-tRNA(Met); Selenite; Adenylyl selenate; L-Selenocysteine; Se-Methyl-L-selenocysteine; Se-Methylselenomethionine; gamma-Glutamyl-Se-methylselenocysteine; Selenate; Selenohomocysteine; L-Selenocystathionine; Methaneselenol; L-Seryl-tRNA(Sec); L-Selenocysteinyl-tRNA(Sec); O-Phosphoseryl-tRNA(Sec); Selenodiglutathione; Glutathioselenol; Trimethylselenonium; 1-Methylseleno-N-acetyl-D-galactosamine; Methylselenic acid; Methylselenopyruvate; Methylselenocysteine Se-oxide
